Pyrimidine metabolism in Methanomethylovorans hollandica DSM 15978
Subsystem of KBase model GCF_000328665.1, a genome-scale metabolic model of Methanomethylovorans hollandica DSM 15978. It holds 27 reactions and 19 genes.
The model file names no subsystems; reactions are grouped by the subsystem or pathway that their identifiers have in BiGG, VMH, KEGG or MetaCyc, so a group may be only a fragment of its pathway.

1. ATP:CMP phosphotransferase, EC 2.7.4.14, 2.7.4.25
   ATP + CMP + H+ <=> ADP + CDP  (cytosol)
   Genes: cmk
   KEGG R00512

2. ATP:CDP phosphotransferase, EC 2.7.4.6
   ATP + CDP <=> ADP + CTP  (cytosol)
   Genes: ndk
   KEGG R00570

3. 2'-Deoxyuridine 5'-triphosphate:oxydized-thioredoxin 2'-oxidoreductase, EC 1.17.4.2
   CTP + trdrd => H2O + dCTP + trdox  (cytosol)
   Genes: nrdD and nrdD and nrdD
   KEGG R02022

4. ATP:dCDP phosphotransferase, EC 2.7.4.6
   ATP + dCDP <=> ADP + dCTP  (cytosol)
   Genes: ndk
   KEGG R02326

5. NADPH:oxidized-thioredoxin oxidoreductase, EC 1.6.4.5, 1.8.1.9
   NADPH + H+ + trdox <=> NADP + trdrd  (cytosol)
   Genes: trxB
   KEGG R02016

6. 2'-Deoxyuridine 5'-triphosphate:oxydized-thioredoxin 2'-oxidoreductase, EC 1.17.4.2
   UTP + trdrd => H2O + dUTP + trdox  (cytosol)
   Genes: nrdD and nrdD and nrdD
   KEGG R02023

7. ATP:dUDP phosphotransferase, EC 2.7.4.6
   ATP + dUDP <=> ADP + dUTP  (cytosol)
   Genes: ndk
   KEGG R02331

8. dUTP nucleotidohydrolase, EC 3.6.1.19, 3.6.1.23
   H2O + dUTP => PPi + 2 H+ + dUMP  (cytosol)
   Genes: METHO_RS01265
   KEGG R02100

9. 2'-Deoxyuridine 5'-monophosphate phosphohydrolase, EC 3.1.3.5
   H2O + dUMP => Phosphate + Deoxyuridine  (cytosol)
   Genes: surE
   KEGG R02102

10. 5,10-Methylenetetrahydrofolate:dUMP C-methyltransferase, EC 2.1.1.45
   5-10-Methylenetetrahydrofolate + dUMP => dTMP + Dihydrofolate  (cytosol)
   KEGG R02101

11. ATP:dTMP phosphotransferase, EC 2.7.4.12, 2.7.4.13, 2.7.4.9
   ATP + H+ + dTMP <=> ADP + dTDP  (cytosol)
   Genes: tmk
   KEGG R02094

12. ATP:dTDP phosphotransferase, EC 2.7.4.6
   ATP + dTDP <=> ADP + TTP  (cytosol)
   Genes: ndk
   KEGG R02093

13. UTP:ammonia ligase(ADP-forming), EC 6.3.4.2
   ATP + NH3 + UTP <=> ADP + Phosphate + CTP + 2 H+  (cytosol)
   Genes: pyrG
   KEGG R00571

14. ATP:dCMP phosphotransferase, EC 2.7.4.14, 2.7.4.25
   ATP + H+ + dCMP <=> ADP + dCDP  (cytosol)
   Genes: cmk
   KEGG R01665

15. Cytosine aminohydrolase, EC 3.5.4.1
   H2O + H+ + Cytosine => NH3 + Uracil  (cytosol)
   Genes: METHO_RS06225
   KEGG R00974

16. uracil hydro-lyase (adding D-ribose 5-phosphate;pseudouridine-5'-phosphate-forming), EC 3.2.-.-, 4.2.1.70
   Uracil + ribose-5-phosphate => H2O + Pseudouridine 5'-phosphate  (cytosol)
   Genes: truA
   KEGG R01055

17. dCMP aminohydrolase, EC 3.5.4.12
   H2O + H+ + dCMP => NH3 + dUMP  (cytosol)
   Genes: METHO_RS09960
   KEGG R01663

18. Orotidine-5'-phosphate:diphosphate phospho-alpha-D-ribosyl-transferase, EC 2.4.2.10
   PRPP + Orotate => PPi + H+ + Orotidylic acid  (cytosol)
   Genes: pyrE and METHO_RS11175
   KEGG R01870

19. orotidine-5'-phosphate carboxy-lyase (UMP-forming), EC 4.1.1.23
   H+ + Orotidylic acid => CO2 + UMP  (cytosol)
   Genes: pyrF
   KEGG R00965

20. ATP:UMP phosphotransferase, EC 2.7.4.14, 2.7.4.22, 2.7.4.4
   ATP + H+ + UMP => ADP + UDP  (cytosol)
   KEGG R00158

21. (S)-Dihydroorotate amidohydrolase, EC 3.5.2.3
   H2O + S-Dihydroorotate <=> H+ + N-Carbamoyl-L-aspartate  (cytosol)
   Genes: METHO_RS01120
   KEGG R01993

22. ITP:cytidine 5'-phosphotransferase, EC 2.7.1.48
   ITP + Cytidine <=> CMP + H+ + IDP  (cytosol)
   Genes: cmk
   KEGG R00962

23. 5-Methylcytosine aminohydrolase, EC 3.5.4.1
   H2O + H+ + 5-Methylcytosine => NH3 + Thymine  (cytosol)
   Genes: METHO_RS06225
   KEGG R01411

24. hydrogen-carbonate:L-glutamine amido-ligase (ADP-forming, carbamate-phosphorylating), EC 6.3.5.5
   H2O + 2 ATP + L-Glutamine + H2CO3 => 2 ADP + Phosphate + L-Glutamate + 2 H+ + Carbamoylphosphate  (cytosol)
   Genes: carB and carA
   KEGG R00575

25. Carbamoyl-phosphate:L-aspartate carbamoyltransferase, EC 2.1.3.2
   L-Aspartate + Carbamoylphosphate => Phosphate + H+ + N-Carbamoyl-L-aspartate  (cytosol)
   Genes: pyrB or pyrI
   KEGG R01397

26. ATP:UDP phosphotransferase, EC 2.7.4.6
   ATP + UDP <=> ADP + UTP  (cytosol)
   Genes: ndk
   KEGG R00156

27. UTP:L-glutamine amido-ligase (ADP-forming), EC 6.3.4.2
   H2O + ATP + L-Glutamine + UTP => ADP + Phosphate + L-Glutamate + CTP + 2 H+  (cytosol)
   Genes: pyrG
   KEGG R00573